Pathway: Peroxisome - Burkholderia cepacia DDS 7H-2
KEGG pathway bced04146
Organism: Burkholderia cepacia DDS 7H-2 (Prokaryotes > Bacteria > Betaproteobacteria > Burkholderia)
The steps and any description are KEGG's general ones. This genome's genes are matched to them by orthology.
Class: Cellular Processes > Transport and catabolism

Genes:
- DM42_2070: coA-transferase III family protein [K01796; EC 5.1.99.4]
- DM42_5286: coA-transferase III family protein [K01796; EC 5.1.99.4]
- DM42_1292: AMP-binding enzyme family protein [K01897; EC 6.2.1.3]
- DM42_162: AMP-binding enzyme family protein [K01897; EC 6.2.1.3]
- DM42_2510: AMP-binding enzyme family protein [K01897; EC 6.2.1.3]
- DM42_5880: AMP-binding enzyme family protein [K01897; EC 6.2.1.3]
- DM42_7303: AMP-binding enzyme family protein [K01897; EC 6.2.1.3]
- DM42_3986: FAD binding domain protein [K00803; EC 2.5.1.26]
- icd (DM42_2543): isocitrate dehydrogenase, NADP-dependent [K00031; EC 1.1.1.42]
- DM42_2544: isocitrate dehydrogenase, NADP-dependent [K00031; EC 1.1.1.42]
- DM42_2103: HMGL-like family protein [K01640; EC 4.1.3.4]
- DM42_3512: HMGL-like family protein [K01640; EC 4.1.3.4]
- DM42_5316: HMGL-like family protein [K01640; EC 4.1.3.4]
- DM42_1766: catalase family protein [K03781; EC 1.11.1.6]
- DM42_4155: catalase family protein [K03781; EC 1.11.1.6]
- DM42_6472: catalase family protein [K03781; EC 1.11.1.6]
- DM42_7100: catalase family protein [K03781; EC 1.11.1.6]
- DM42_2635: copper/zinc superoxide dismutase family protein [K04565; EC 1.15.1.1]
- DM42_2525: iron/manganese superoxide dismutase, alpha-hairpin domain protein [K04564; EC 1.15.1.1]
- DM42_6500: iron/manganese superoxide dismutase, alpha-hairpin domain protein [K04564; EC 1.15.1.1]
